Biosynthesis of vancomycin group antibiotics - Syntrophobacter fumaroxidans
KEGG pathway sfu01055
Organism: Syntrophobacter fumaroxidans (Prokaryotes > Bacteria > Thermodesulfobacteriota > Syntrophobacter)
The steps and any description are KEGG's general ones. This genome's genes are matched to them by orthology.
Class: Metabolism > Metabolism of terpenoids and polyketides

Reactions:
dTDP-glucose => dTDP-4-oxo-6-deoxy-D-glucose. dTDP-glucose <=> dTDP-4-oxo-6-deoxy-D-glucose + H2O (R06513, EC 4.2.1.46). Catalysed by dTDP-glucose 4,6-dehydratase: Sfum_2264.
